Pathway: Phosphonate and phosphinate metabolism - Buceros rhinoceros silvestris (rhinoceros hornbill)
KEGG pathway brhi00440
Organism: Buceros rhinoceros silvestris (rhinoceros hornbill) (Eukaryotes > Animals > Birds > other Telluraves)
Genes are placed on KEGG's reference pathway by orthology. The organism may not use every step.
Class: Metabolism > Metabolism of other amino acids

Reactions
  2-Aminoethylphosphonate => CMP-2-aminoethylphosphonate. CTP + 2-Aminoethylphosphonate <=> Diphosphate + CMP-2-aminoethylphosphonate (R04247, EC 2.7.7.14). Catalysed by ethanolamine-phosphate cytidylyltransferase: PCYT2 (104501747).
  CMP-2-aminoethylphosphonate => Diacylglyceryl-2-aminoethylphosphonate. CMP-2-aminoethylphosphonate + 1,2-Diacyl-sn-glycerol <=> CMP + Diacylglyceryl-2-aminoethylphosphonate (R04920, EC 2.7.8.1). Catalysed by ethanolaminephosphotransferase: SELENOI (104491405), 104497303; choline/ethanolamine phosphotransferase: 104501337.
  N-Trimethyl-2-aminoethylphosphonate => CMP-N-trimethyl-2-aminoethylphosphonate. CTP + N-Trimethyl-2-aminoethylphosphonate <=> Diphosphate + CMP-N-trimethyl-2-aminoethylphosphonate (R02590, EC 2.7.7.15). Catalysed by choline-phosphate cytidylyltransferase: PCYT1B (104496576), PCYT1A (104498837).
  CMP-N-trimethyl-2-aminoethylphosphonate => Diacylglyceryl-N-trimethyl-2-aminoethylphosphonate. CMP-N-trimethyl-2-aminoethylphosphonate + 1,2-Diacyl-sn-glycerol <=> CMP + Diacylglyceryl-N-trimethyl-2-aminoethylphosphonate (R04922, EC 2.7.8.2). Catalysed by diacylglycerol cholinephosphotransferase: CHPT1 (104501222); choline/ethanolamine phosphotransferase: 104501337.
